GMP biosynthesis in Cryobacterium tagatosivorans

Class: Purine metabolism. Proteins placed by automatic annotation (unreviewed entries).

Sub-pathway: GMP from XMP (L-Gln route)
Step 1 of 1: GMP synthase (glutamine-hydrolyzing) (EC 6.3.5.2). Genes: guaA (E3O23_05665, A0A4R8UHL6)
  XMP + L-glutamine + ATP + H2O = GMP + L-glutamate + AMP + diphosphate + 2 H(+) [RHEA:11680]
